A KEGG organism pathway
Organism: Chenopodium album (lamb's quarters)
The steps and any description are KEGG's general ones. This genome's genes are matched to them by orthology.
Only part of this genome's gene assignments is listed here.

[Reactions]
  alpha-Fluoro-beta-ureidopropionic acid => alpha-Fluoro-beta-alanine. alpha-Fluoro-beta-ureidopropionic acid + H2O <=> alpha-Fluoro-beta-alanine + CO2 + Ammonia (R08228, EC 3.5.1.6). Catalysed by beta-ureidopropionase: LOC145560478 (145560478).
  5-Fluorouridine => 5-Fluorouridine monophosphate. 5-Fluorouridine + ATP <=> 5-Fluorouridine monophosphate + ADP (R08232, EC 2.7.1.48). Catalysed by uridine kinase: LOC145558471 (145558471), LOC145563599 (145563599), LOC145575036 (145575036), LOC145582950 (145582950), LOC145586248 (145586248), LOC145593576 (145593576), LOC145601603 (145601603), LOC145606130 (145606130), LOC145608118 (145608118), LOC145629505 (145629505), LOC145631910 (145631910), LOC145641722 (145641722).
  5-Fluorouridine monophosphate => 5-Fluorouridine diphosphate. ATP + 5-Fluorouridine monophosphate <=> ADP + 5-Fluorouridine diphosphate (R11891, EC 2.7.4.14). Catalysed by UMP-CMP kinase: LOC145614495 (145614495), LOC145638735 (145638735).
  5-Fluorouridine diphosphate => 5-Fluorodeoxyuridine diphosphate. 5-Fluorodeoxyuridine diphosphate + Thioredoxin disulfide + H2O <=> 5-Fluorouridine diphosphate + Thioredoxin (R11893, EC 1.17.4.1). Catalysed by ribonucleoside-diphosphate reductase subunit M2: LOC145563299 (145563299), LOC145581998 (145581998), LOC145602074 (145602074), LOC145608209 (145608209), LOC145625177 (145625177), LOC145631983 (145631983).
  5-Fluorodeoxyuridine monophosphate => 5-Fluorodeoxyuridine diphosphate. ATP + 5-Fluorodeoxyuridine monophosphate <=> ADP + 5-Fluorodeoxyuridine diphosphate (R11892, EC 2.7.4.14). Catalysed by UMP-CMP kinase: LOC145614495, LOC145638735.
  Mercaptopurine (INN) => 6-Thiourate. 6-Mercaptopurine + 2 H2O + 2 Oxygen <=> 6-Thiourate + 2 Hydrogen peroxide (R08235, EC 1.17.3.2). Catalysed by xanthine dehydrogenase/oxidase: LOC145574175 (145574175), LOC145603781 (145603781), LOC145628432 (145628432).
  6-Methylmercaptopurine => 6-Methylthiopurine 5'-monophosphate ribonucleotide. 6-Methylmercaptopurine + 5-Phospho-alpha-D-ribose 1-diphosphate <=> 6-Methylthiopurine 5'-monophosphate ribonucleotide + Diphosphate (R08238, EC 2.4.2.8). Catalysed by hypoxanthine phosphoribosyltransferase: LOC145585140 (145585140), LOC145614903 (145614903), LOC145637985 (145637985).
  Mercaptopurine (INN) => 6-Thioinosine-5'-monophosphate. 6-Mercaptopurine + 5-Phospho-alpha-D-ribose 1-diphosphate <=> 6-Thioinosine-5'-monophosphate + Diphosphate (R08237, EC 2.4.2.8). Catalysed by hypoxanthine phosphoribosyltransferase: LOC145585140, LOC145614903, LOC145637985.
  6-Thioxanthine 5'-monophosphate => 6-Thioguanosine monophosphate. 6-Thioxanthine 5'-monophosphate + ATP + L-Glutamine + H2O <=> 6-Thioguanosine monophosphate + AMP + Diphosphate + L-Glutamate (R08244, EC 6.3.5.2). Catalysed by GMP synthase (glutamine-hydrolysing): LOC145591326 (145591326), LOC145594501 (145594501), LOC145642212 (145642212).
  Tioguanine (INN) => 6-Thioguanosine monophosphate. Thioguanine + 5-Phospho-alpha-D-ribose 1-diphosphate <=> 6-Thioguanosine monophosphate + Diphosphate (R08245, EC 2.4.2.8). Catalysed by hypoxanthine phosphoribosyltransferase: LOC145585140, LOC145614903, LOC145637985.

The pathway described above: Drug metabolism - other enzymes - Chenopodium album (lamb's quarters)
KEGG pathway calb00983
Class: Metabolism > Xenobiotics biodegradation and metabolism
